(R)-pantothenate biosynthesis in Phocaeicola plebeius

Class: Cofactor biosynthesis. Proteins placed by automatic annotation (unreviewed entries).

Sub-pathway: (R)-pantoate from 3-methyl-2-oxobutanoate
Step 1 of 2: 3-methyl-2-oxobutanoate hydroxymethyltransferase (EC 2.1.2.11). Genes: panB (DXD04_09300, A0A1Q6GIE6)
  (6R)-5,10-methylene-5,6,7,8-tetrahydrofolate + 3-methyl-2-oxobutanoate + H2O = 2-dehydropantoate + (6S)-5,6,7,8-tetrahydrofolate [RHEA:11824]
Step 2 of 2: 2-dehydropantoate 2-reductase (EC 1.1.1.169). Genes: DXD04_00320 (A0A3E4N7L1)
  (R)-pantoate + NADP(+) = 2-dehydropantoate + NADPH + H(+) [RHEA:16233]

Sub-pathway: beta-alanine from L-aspartate
Step 1 of 1: aspartate 1-decarboxylase (EC 4.1.1.11). Genes: panD (DXD04_04220, A0A3E4N597)
  L-aspartate + H(+) = beta-alanine + CO2 [RHEA:19497]

Sub-pathway: (R)-pantothenate from (R)-pantoate and beta-alanine
Step 1 of 1: pantoate--beta-alanine ligase (AMP-forming) (EC 6.3.2.1). Genes: panC (DXD04_04225, A0A3E4N4R2)
  (R)-pantoate + beta-alanine + ATP = (R)-pantothenate + AMP + diphosphate + H(+) [RHEA:10912]
